L-arginine biosynthesis in Actinokineospora iranica

Class: Amino-acid biosynthesis. Proteins placed by automatic annotation (unreviewed entries).

Sub-pathway: N(2)-acetyl-L-ornithine from L-glutamate
Step 1 of 4: amino-acid N-acetyltransferase (EC 2.3.1.1); glutamate N-acetyltransferase (EC 2.3.1.35). Genes: argJ (SAMN05216174_102158, A0A1G6LN65), argJ (SAMN05216174_103404, A0A1G6NKU8)
  L-glutamate + acetyl-CoA = N-acetyl-L-glutamate + CoA + H(+) [RHEA:24292]
  N(2)-acetyl-L-ornithine + L-glutamate = N-acetyl-L-glutamate + L-ornithine [RHEA:15349]
Step 2 of 4: acetylglutamate kinase (EC 2.7.2.8). Genes: argB (SAMN05216174_103405, A0A1G6NKJ7)
  N-acetyl-L-glutamate + ATP = N-acetyl-L-glutamyl 5-phosphate + ADP [RHEA:14629]
Step 3 of 4: N-acetyl-gamma-glutamyl-phosphate reductase (EC 1.2.1.38). Genes: argC (SAMN05216174_103403, A0A1G6NJV8)
  N-acetyl-L-glutamate 5-semialdehyde + phosphate + NADP(+) = N-acetyl-L-glutamyl 5-phosphate + NADPH + H(+) [RHEA:21588]
Step 4 of 4: acetylornithine transaminase (EC 2.6.1.11). Genes: argD (SAMN05216174_103406, A0A1G6NK20)
  N(2)-acetyl-L-ornithine + 2-oxoglutarate = N-acetyl-L-glutamate 5-semialdehyde + L-glutamate [RHEA:18049]

Sub-pathway: carbamoyl phosphate from bicarbonate
Step 1 of 1: carbamoyl-phosphate synthase (glutamine-hydrolyzing) (EC 6.3.5.5). Genes: carA (SAMN05216174_103384, A0A1G6NKE9)
  hydrogencarbonate + L-glutamine + 2 ATP + H2O = carbamoyl phosphate + L-glutamate + 2 ADP + phosphate + 2 H(+) [RHEA:18633]
  L-glutamine + H2O = L-glutamate + NH4(+) [RHEA:15889]
Step 1 of 1: carbamoyl-phosphate synthase (glutamine-hydrolyzing) (EC 6.3.5.5); carbamoyl-phosphate synthase (ammonia) (EC 6.3.4.16). Genes: carB (SAMN05216174_103385, A0A1G6NJ41)
  hydrogencarbonate + L-glutamine + 2 ATP + H2O = carbamoyl phosphate + L-glutamate + 2 ADP + phosphate + 2 H(+) [RHEA:18633]
  hydrogencarbonate + NH4(+) + 2 ATP = carbamoyl phosphate + 2 ADP + phosphate + 2 H(+) [RHEA:18029]

Sub-pathway: L-arginine from L-ornithine and carbamoyl phosphate
Step 2 of 3: argininosuccinate synthase (EC 6.3.4.5). Genes: argG (SAMN05216174_11845, A0A1G6XNE8)
  L-citrulline + L-aspartate + ATP = 2-(N(omega)-L-arginino)succinate + AMP + diphosphate + H(+) [RHEA:10932]
Step 3 of 3: argininosuccinate lyase (EC 4.3.2.1). Genes: argH (SAMN05216174_103409, A0A1G6NMG6)
  2-(N(omega)-L-arginino)succinate = fumarate + L-arginine [RHEA:24020]

Not placed at a step:
Other members. Genes: argR (SAMN05216174_103408, A0A1G6NKX5), SAMN05216174_110110 (A0A1G6U795)
